# Lysine degradation - Paraperibacillus esterisolvens
KEGG pathway pest00310
Organism: Paraperibacillus esterisolvens (Prokaryotes > Bacteria > Bacilli > Paraperibacillus)
Genes are placed on KEGG's reference pathway by orthology. The organism may not use every step.
Only part of this genome's gene assignments is listed here.
Class: Metabolism > Amino acid metabolism

Reactions:
* 5-Oxopentanoate <=> Glutarate. 5-Oxopentanoate + NAD+ + H2O <=> Glutarate + NADH + H+ (R02401, EC 1.2.1.20). Catalysed by succinate-semialdehyde dehydrogenase / glutarate-semialdehyde dehydrogenase: V1501_03435.
* [Dihydrolipoyllysine-residue succinyltransferase] S-glutaryldihydrolipoyllysine => Glutaryl-CoA. Glutaryl-CoA + Enzyme N6-(dihydrolipoyl)lysine <=> CoA + [Dihydrolipoyllysine-residue succinyltransferase] S-glutaryldihydrolipoyllysine (R02571, EC 2.3.1.61). Catalysed by 2-oxoglutarate dehydrogenase E2 component (dihydrolipoamide succinyltransferase): odhB (V1501_12975).
* L-Lysine <=> (3S)-3,6-Diaminohexanoate (R00461, EC 5.4.3.2). Catalysed by lysine 2,3-aminomutase: ablA (V1501_11430).
* D-Lysine <=> 6-Amino-2-oxohexanoate. D-Lysine + 2-Oxo acid <=> 6-Amino-2-oxohexanoate + D-Amino acid (R02851, EC 2.6.1.21). Catalysed by D-alanine transaminase: dat (V1501_11255).
